Alpha-ribazole biosynthesis in Thauera propionica

Class: Nucleoside biosynthesis. Proteins placed by automatic annotation (unreviewed entries).

Sub-pathway: alpha-ribazole from 5,6-dimethylbenzimidazole
Step 1 of 2: nicotinate-nucleotide--dimethylbenzimidazole phosphoribosyltransferase (EC 2.4.2.21). Genes: cobT (CGK74_00620, A0A235F457)
  5,6-dimethylbenzimidazole + nicotinate beta-D-ribonucleotide = alpha-ribazole 5'-phosphate + nicotinate + H(+) [RHEA:11196]
